KBase model GCF_000284235.1: Vitamin B6 metabolism
Organism: Arcobacter sp. L
8 reactions and 7 genes.
The model file names no subsystems; reactions are grouped by the subsystem or pathway that their identifiers have in BiGG, VMH, KEGG or MetaCyc, so a group may be only a fragment of its pathway.

1. pyridoxine 5'-phosphate synthase, EC 2.6.99.2
   1-deoxy-D-xylulose5-phosphate + 3-Amino-2-oxopropyl phosphate → 2 H2O + Phosphate + H+ + Pyridoxine phosphate  (cytosol)
   Genes: ABLL_RS04045
   KEGG R05838

2. Pyridoxine 5-phosphate:oxygen oxidoreductase (deaminating), EC 1.4.3.5
   O2 + Pyridoxine phosphate → Pyridoxal phosphate + H2O2  (cytosol)
   Genes: ABLL_RS10130
   KEGG R00278

3. D-erythrose 4-phosphate:NAD+ oxidoreductase, EC 1.2.1.72
   H2O + NAD + D-Erythrose4-phosphate → NADH + 2 H+ + 4-Phosphoerythronate  (cytosol)
   Genes: ABLL_RS13330 and ABLL_RS00970
   KEGG R01825

4. Pyridoxamine-5'-phosphate:oxygen oxidoreductase (deaminating), EC 1.4.3.5
   H2O + O2 + Pyridoxamine phosphate → NH3 + Pyridoxal phosphate + H2O2  (cytosol)
   Genes: ABLL_RS10130
   KEGG R00277

5. NAD-dependent threonine 4-phosphate dehydrogenase, EC 1.1.1.262
   NAD + 4-(Phosphonooxy)-threonine ⇌ NADH + H+ + 2-Amino-3-oxo-4-phosphonooxybutyrate  (cytosol)
   Genes: ABLL_RS04040
   KEGG R05681

6. O-Phospho-4-hydroxy-L-threonine phospho-lyase (adding water), EC 4.2.3.1
   H2O + 4-(Phosphonooxy)-threonine → Phosphate + 4-Hydroxy-L-threonine  (cytosol)
   Genes: ABLL_RS12910
   KEGG R05086

7. O-Phospho-4-hydroxy-L-threonine:2-oxoglutarate aminotransferase, EC 2.6.1.52
   2-Oxoglutarate + 4-(Phosphonooxy)-threonine ⇌ L-Glutamate + 2-Oxo-3-hydroxy-4-phosphobutanoate  (cytosol)
   Genes: ABLL_RS01000
   KEGG R05085

8. Pyridoxal 5-phosphate synthase
   L-Glutamine + Glyceraldehyde3-phosphate + D-Ribulose5-phosphate → 3 H2O + Phosphate + Pyridoxal phosphate + L-Glutamate + H+  (cytosol)